1-deoxy-D-xylulose 5-phosphate biosynthesis in Mycobacterium sherrisii

Class: Metabolic intermediate biosynthesis. Proteins placed by automatic annotation (unreviewed entries).

Sub-pathway: 1-deoxy-D-xylulose 5-phosphate from D-glyceraldehyde 3-phosphate and pyruvate
Step 1 of 1: 1-deoxy-D-xylulose-5-phosphate synthase (EC 2.2.1.7). Genes: dxs (BHQ21_17515, A0A1E3SQP2)
  D-glyceraldehyde 3-phosphate + pyruvate + H(+) = 1-deoxy-D-xylulose 5-phosphate + CO2 [RHEA:12605]
